Organism: Agromyces binzhouensis. Proteins placed by automatic annotation (unreviewed entries).

Member: molybdopterin molybdotransferase (EC 2.10.1.1). Genes: ESO86_18395 (A0A4Q2J4Q1), ESO86_16875 (A0A4Q2J4Q5)
  adenylyl-molybdopterin + molybdate = Mo-molybdopterin + AMP + H(+) [RHEA:35047]
Member: GTP 3',8-cyclase (EC 4.1.99.22). Genes: moaA (ESO86_02050, A0A4Q2JT01)
  GTP + AH2 + S-adenosyl-L-methionine = (8S)-3',8-cyclo-7,8-dihydroguanosine 5'-triphosphate + 5'-deoxyadenosine + L-methionine + A + H(+) [RHEA:49576]
Member: cyclic pyranopterin monophosphate synthase (EC 4.6.1.17). Genes: moaC (ESO86_16880, A0A4Q2J8C1)
  (8S)-3',8-cyclo-7,8-dihydroguanosine 5'-triphosphate = cyclic pyranopterin phosphate + diphosphate [RHEA:49580]

Pathway: molybdopterin biosynthesis (cofactor biosynthesis) in Agromyces binzhouensis.
